Pathway: Valine, leucine and isoleucine degradation - Fervidobacterium ngatamarikiense
KEGG pathway fng00280
Organism: Fervidobacterium ngatamarikiense (Prokaryotes > Bacteria > Thermotogota > Fervidobacterium)
Derived from the reference map by orthology, which does not show that the pathway is active here.
Only part of this genome's gene assignments is listed here.
Class: Metabolism > Amino acid metabolism

## Reactions
* L-Leucine <=> 4-Methyl-2-oxopentanoate. L-Leucine + 2-Oxoglutarate <=> 4-Methyl-2-oxopentanoate + L-Glutamate (R01090, EC 2.6.1.42). Catalysed by branched-chain amino acid aminotransferase: JM64_08295.
* Acetyl-CoA <=> Acetoacetyl-CoA. 2 Acetyl-CoA <=> CoA + Acetoacetyl-CoA (R00238, EC 2.3.1.9). Catalysed by acetyl-CoA C-acetyltransferase: JM64_01175.
* L-Valine <=> 3-Methyl-2-oxobutanoic acid. L-Valine + 2-Oxoglutarate <=> 3-Methyl-2-oxobutanoic acid + L-Glutamate (R01214, EC 2.6.1.42). Catalysed by branched-chain amino acid aminotransferase: JM64_08295.
* L-Isoleucine <=> (S)-3-Methyl-2-oxopentanoic acid. L-Isoleucine + 2-Oxoglutarate <=> (S)-3-Methyl-2-oxopentanoic acid + L-Glutamate (R02199, EC 2.6.1.42). Catalysed by branched-chain amino acid aminotransferase: JM64_08295.
